MapMan bin: RNA processing > organelle machinery > RNA modification > C-to-U RNA editing > PPR-type RNA editing factor activities > RNA editing factor (MEF11)
Species: Oryza brachyantha
Database: MapMan bin assignment (PLAZA 5.0)
Identifier: 16.11.3.3.4.9
Parent bin: RNA processing > organelle machinery > RNA modification > C-to-U RNA editing > PPR-type RNA editing factor activities

Genes assigned to this bin (1):
- OB03G44740
